Acetoin degradation in Ruania alba

Class: Ketone degradation. Proteins placed by automatic annotation (unreviewed entries).

Other members. Genes: SAMN04488554_0177 (A0A1H5BSA5)
